Pathway: Carbon fixation in photosynthetic organisms - Thermotoga sp. RQ2
KEGG pathway trq00710
Organism: Thermotoga sp. RQ2 (Prokaryotes > Bacteria > Thermotogota > Thermotoga)
Derived from the reference map by orthology, which does not show that the pathway is active here.
Class: Metabolism > Energy metabolism

Reductive pentose phosphate cycle (Calvin cycle) (module M00165, partly present):
(1) CO2 + D-Ribulose 1,5-bisphosphate => 3-Phospho-D-glycerate. Reaction R00024. No gene is listed for this step.
(2) 3-Phospho-D-glycerate => 3-Phospho-D-glyceroyl phosphate. ATP + 3-Phospho-D-glycerate <=> ADP + 3-Phospho-D-glyceroyl phosphate (R01512, EC 2.7.2.3). Catalysed by phosphoglycerate kinase: TRQ2_0240.
(3) 3-Phospho-D-glyceroyl phosphate => D-Glyceraldehyde 3-phosphate. D-Glyceraldehyde 3-phosphate + Orthophosphate + NAD+ <=> 3-Phospho-D-glyceroyl phosphate + NADH + H+ (R01061, EC 1.2.1.12). Catalysed by glyceraldehyde 3-phosphate dehydrogenase (phosphorylating): TRQ2_0241.
(4) D-Glyceraldehyde 3-phosphate <=> Glycerone phosphate (R01015, EC 5.3.1.1). Catalysed by triosephosphate isomerase (TIM): TRQ2_0239.
(5) D-Glyceraldehyde 3-phosphate + Glycerone phosphate => D-Fructose 1,6-bisphosphate. D-Fructose 1,6-bisphosphate <=> Glycerone phosphate + D-Glyceraldehyde 3-phosphate (R01068, EC 4.1.2.13). Catalysed by fructose-bisphosphate aldolase, class II: TRQ2_0675.
(6) D-Fructose 1,6-bisphosphate => D-Fructose 6-phosphate. Reaction R00762. No gene is listed for this step.
(7) D-Fructose 6-phosphate + D-Glyceraldehyde 3-phosphate <=> D-Erythrose 4-phosphate + D-Xylulose 5-phosphate (R01067, EC 2.2.1.1). Catalysed by transketolase: TRQ2_1062.
(8) D-Erythrose 4-phosphate + Glycerone phosphate => Sedoheptulose 1,7-bisphosphate. Sedoheptulose 1,7-bisphosphate <=> Glycerone phosphate + D-Erythrose 4-phosphate (R01829, EC 4.1.2.13). Catalysed by fructose-bisphosphate aldolase, class II: TRQ2_0675.
(9) From the product of step 7: D-Erythrose 4-phosphate + D-Fructose 6-phosphate => Sedoheptulose 7-phosphate + D-Glyceraldehyde 3-phosphate. Sedoheptulose 7-phosphate + D-Glyceraldehyde 3-phosphate <=> D-Erythrose 4-phosphate + D-Fructose 6-phosphate (R08575, EC 2.2.1.2). Catalysed by transaldolase: TRQ2_0636.
(10) From the product of step 8: Sedoheptulose 1,7-bisphosphate => Sedoheptulose 7-phosphate. Reaction R01845. No gene is listed for this step.
(11) Sedoheptulose 7-phosphate + D-Glyceraldehyde 3-phosphate <=> D-Ribose 5-phosphate + D-Xylulose 5-phosphate (R01641, EC 2.2.1.1). Catalysed by transketolase: TRQ2_1062.
(12) D-Ribose 5-phosphate <=> D-Ribulose 5-phosphate (R01056, EC 5.3.1.6). Catalysed by ribose 5-phosphate isomerase B: TRQ2_1737.
(13) From the product of step 11: D-Xylulose 5-phosphate => D-Ribulose 5-phosphate. D-Ribulose 5-phosphate <=> D-Xylulose 5-phosphate (R01529, EC 5.1.3.1). Catalysed by ribulose-phosphate 3-epimerase: TRQ2_1116.
(14) D-Ribulose 5-phosphate => D-Ribulose 1,5-bisphosphate. Reaction R01523. No gene is listed for this step.

Further reactions:
- Pyruvate => Phosphoenolpyruvate. ATP + Pyruvate + Orthophosphate <=> AMP + Phosphoenolpyruvate + Diphosphate (R00206, EC 2.7.9.1). Catalysed by pyruvate, orthophosphate dikinase: TRQ2_0676.
